AGORA2 Corynebacterium kroppenstedtii DNF00591: Histidine metabolism
Organism: Corynebacterium kroppenstedtii DNF00591
12 reactions and 14 genes.

1. ATP phosphoribosyltransferase (ATPPRT), EC 2.4.2.17
   ATP + 5-Phospho-alpha-D-ribose 1-diphosphate → Diphosphate + 1-(5-Phosphoribosyl)-ATP  (cytosol)
   Genes: Corynebacterium_kroppenstedtii_DNF00591__.RAST.CDS.549

2. phosphoribosyl-ATP pyrophosphatase (PRATPP), EC 3.6.1.31
   Water + 1-(5-Phosphoribosyl)-ATP → proton + Diphosphate + 1-(5-Phosphoribosyl)-AMP  (cytosol)
   Genes: Corynebacterium_kroppenstedtii_DNF00591__.RAST.CDS.548 and unknown gene

3. phosphoribosyl-AMP cyclohydrolase (PRAMPC), EC 3.5.4.19
   Water + 1-(5-Phosphoribosyl)-AMP → 1-(5-Phosphoribosyl)-5-[(5-phosphoribosylamino)methylideneamino]imidazole-4-carboxamide  (cytosol)
   Genes: unknown gene and Corynebacterium_kroppenstedtii_DNF00591__.RAST.CDS.548

4. 1-(5-phosphoribosyl)-5-[(5-phosphoribosylamino)methylideneamino)imidazole-4-carboxamide isomerase (PRMICI), EC 5.3.1.16
   1-(5-Phosphoribosyl)-5-[(5-phosphoribosylamino)methylideneamino]imidazole-4-carboxamide ⇌ 5-[(5-phospho-1-deoxyribulos-1-ylamino)methylideneamino]-1-(5-phosphoribosyl)imidazole-4-carboxamide  (cytosol)
   Genes: Corynebacterium_kroppenstedtii_DNF00591__.RAST.CDS.1247

5. Imidazole-glycerol-3-phosphate synthase (IG3PS), EC 2.4.2.-
   L-glutamine + 5-[(5-phospho-1-deoxyribulos-1-ylamino)methylideneamino]-1-(5-phosphoribosyl)imidazole-4-carboxamide → 5-Amino-1-(5-Phospho-D-ribosyl)imidazole-4-carboxamide + D-erythro-1-(Imidazol-4-yl)glycerol 3-phosphate + L-glutamate + proton  (cytosol)
   Genes: Corynebacterium_kroppenstedtii_DNF00591__.RAST.CDS.1246 and Corynebacterium_kroppenstedtii_DNF00591__.RAST.CDS.1249

6. imidazoleglycerol-phosphate dehydratase (IGPDH), EC 4.2.1.19
   D-erythro-1-(Imidazol-4-yl)glycerol 3-phosphate → Water + 3-(Imidazol-4-yl)-2-oxopropyl phosphate  (cytosol)
   Genes: Corynebacterium_kroppenstedtii_DNF00591__.RAST.CDS.1245

7. Histidinol-phosphate aminotransferase (EC 2.6.1.9) (HSTPTr)
   2-Oxoglutarate + L-Histidinol phosphate ⇌ L-glutamate + 3-(Imidazol-4-yl)-2-oxopropyl phosphate  (cytosol)
   Genes: Corynebacterium_kroppenstedtii_DNF00591__.RAST.CDS.1244 and Corynebacterium_kroppenstedtii_DNF00591__.RAST.CDS.1723

8. histidinol-phosphatase (HISTP), EC 3.1.3.15
   Water + L-Histidinol phosphate → L-Histidinol + hydrogenphosphate  (cytosol)
   Genes: Corynebacterium_kroppenstedtii_DNF00591__.RAST.CDS.1248 or Corynebacterium_kroppenstedtii_DNF00591__.RAST.CDS.9

9. L-histidinol:NAD+ oxidoreductase (HISTDOX)
   L-Histidinol + Nicotinamide adenine dinucleotide ⇌ proton + L-Histidinal + Nicotinamide adenine dinucleotide - reduced  (cytosol)
   Genes: Corynebacterium_kroppenstedtii_DNF00591__.RAST.CDS.1243

10. L-histidinal:NAD+ oxidoreductase (HISTLOX)
   Water + L-Histidinal + Nicotinamide adenine dinucleotide → 2 proton + L-histidine + Nicotinamide adenine dinucleotide - reduced  (cytosol)
   Genes: Corynebacterium_kroppenstedtii_DNF00591__.RAST.CDS.1243

11. Imidazole Acetaldeyde Dehydrogenase (IMACTD), EC 1.2.1.3
   Water + imidazole-4-acetaldehyde + Nicotinamide adenine dinucleotide → 2 proton + imidazol-4-ylacetate + Nicotinamide adenine dinucleotide - reduced  (cytosol)
   Genes: Corynebacterium_kroppenstedtii_DNF00591__.RAST.CDS.1677 or Corynebacterium_kroppenstedtii_DNF00591__.RAST.CDS.1710

12. iad[c] amidohydrolase (INHINDH), EC 3.5.1.4
   Water + Indole-3-acetamide → indole-3-acetate + Ammonium  (cytosol)
   Genes: Corynebacterium_kroppenstedtii_DNF00591__.RAST.CDS.1383

Genes: Corynebacterium_kroppenstedtii_DNF00591__.RAST.CDS.549, Corynebacterium_kroppenstedtii_DNF00591__.RAST.CDS.1243, Corynebacterium_kroppenstedtii_DNF00591__.RAST.CDS.1248, Corynebacterium_kroppenstedtii_DNF00591__.RAST.CDS.9, Corynebacterium_kroppenstedtii_DNF00591__.RAST.CDS.1244, Corynebacterium_kroppenstedtii_DNF00591__.RAST.CDS.1723, Corynebacterium_kroppenstedtii_DNF00591__.RAST.CDS.1246, Corynebacterium_kroppenstedtii_DNF00591__.RAST.CDS.1249, Corynebacterium_kroppenstedtii_DNF00591__.RAST.CDS.1245, Corynebacterium_kroppenstedtii_DNF00591__.RAST.CDS.1677, Corynebacterium_kroppenstedtii_DNF00591__.RAST.CDS.1710, Corynebacterium_kroppenstedtii_DNF00591__.RAST.CDS.1383, Corynebacterium_kroppenstedtii_DNF00591__.RAST.CDS.548, Corynebacterium_kroppenstedtii_DNF00591__.RAST.CDS.1247